AMP biosynthesis via salvage pathway in Paenibacillus validus

Class: Purine metabolism. Proteins placed by automatic annotation (unreviewed entries).

Sub-pathway: AMP from ADP
Step 1 of 1: adenylate kinase (EC 2.7.4.3). Genes: adk (GNP93_22980, A0A7X2ZEM8)
  AMP + ATP = 2 ADP [RHEA:12973]

Sub-pathway: AMP from adenine
Step 1 of 1: adenine phosphoribosyltransferase (EC 2.4.2.7). Genes: apt (GNP93_00620, A0A7X2Z6E9)
  AMP + diphosphate = 5-phospho-alpha-D-ribose 1-diphosphate + adenine [RHEA:16609]
